Pyridoxal 5'-phosphate biosynthesis in Domibacillus aminovorans

Class: Cofactor biosynthesis. Proteins placed by automatic annotation (unreviewed entries).

Member: pyridoxal 5'-phosphate synthase (glutamine hydrolyzing) (EC 4.3.3.6). Genes: pdxS (AWH49_18455, A0A177L413)
  aldehydo-D-ribose 5-phosphate + D-glyceraldehyde 3-phosphate + L-glutamine = pyridoxal 5'-phosphate + L-glutamate + phosphate + 3 H2O + H(+) [RHEA:31507]
Member: pyridoxal 5'-phosphate synthase (glutamine hydrolyzing) (EC 4.3.3.6); glutaminase (EC 3.5.1.2). Genes: pdxT (AWH49_18460, A0A177L293)
  aldehydo-D-ribose 5-phosphate + D-glyceraldehyde 3-phosphate + L-glutamine = pyridoxal 5'-phosphate + L-glutamate + phosphate + 3 H2O + H(+) [RHEA:31507]
  L-glutamine + H2O = L-glutamate + NH4(+) [RHEA:15889]
